One subsystem of 9785 (GEMsforTrophicLevels), a genome-scale metabolic model of Loxodonta africana: 71 reactions and 75 genes.

- 3alpha,7alpha,12alpha-trihydroxy-5beta-cholest-24-enoyl-CoA + H2O => (24R,25R)3alpha,7alpha,12alpha,24-tetrahydroxy-5beta-cholestanoyl-CoA in the mitochondria. 3Alpha, 7Alpha, 12Alpha-Trihydroxy-5Beta-Cholest-24-Enoyl Coenzyme A Hydratase (EC 4.2.1.107), encoded by ACAA1 and EHHADH and HSD17B4. PMID 10709654.
- (24R,25R)3alpha,7alpha,12alpha,24-tetrahydroxy-5beta-cholestanoyl-CoA + NAD+ <=> 3alpha,7alpha,12alpha-trihydroxy-5beta-24-oxocholestanoyl-CoA + H+ + NADH in the mitochondria. 3-Hydroxyacyl Coenzyme A Dehydrogenase (EC 1.1.1.35, 1.1.1.211), encoded by HSD17B10 and HADHA and HADH. PMID 10709654.
- cholesterol-sulfate + H2O => cholesterol + H+ + sulfate in the cytosol. HMR_1920 (EC 3.1.6.2), encoded by ENSLAFG00000015149. PMID 1606923, 10049998.
- cholesterol + STAR => cholesterol-STAR in the cytosol. HMR_1924, encoded by STAR or STARD5 or STARD8 or STARD4 or STARD13 or STARD6 or STARD7 or STARD10. PMID 15897605.
- cholesterol + 2 H+ + O2 + 2 reduced adrenal ferredoxin => 20-hydroxycholesterol + H2O + 2 oxidized adrenal ferredoxin in the cytosol. HMR_1932 (EC 1.14.15.6), encoded by LOC100665050.
- 20-hydroxycholesterol + H+ + NADPH + O2 => 17alpha,20alpha-dihydroxycholesterol + H2O + NADP+ in the cytosol. HMR_1933 (EC 1.14.99.9), encoded by LOC100660963.
- 17alpha,20alpha-dihydroxycholesterol + 4 H+ + 2 O2 + 4 reduced adrenal ferredoxin => 17alpha-hydroxypregnenolone + 3 H2O + isocaproic-aldehyde + 4 oxidized adrenal ferredoxin in the cytosol. HMR_1934 (EC 1.14.15.6), encoded by LOC100665050.
- 17alpha-hydroxypregnenolone + H+ + NADPH + O2 => 17alpha,21-dihydroxypregnenolone + H2O + NADP+ in the cytosol. 17Alpha-Hydroxypregnenolone, Hydrogen-Donor:Oxygen Oxidoreductase (21-Hydroxylating) (EC 1.14.99.10), encoded by LOC100658069.
- H+ + isocaproic-aldehyde + NADPH => 4-methylpentan-1-ol + NADP+ in the cytosol. HMR_1931 (EC 1.1.1.21), encoded by LOC100673621 or AKR1B1 or ENSLAFG00000031875. PMID 8645003.
- 20-hydroxycholesterol + 2 H+ + O2 + 2 reduced adrenal ferredoxin => 20alpha,22beta dihydroxycholesterol + H2O + 2 oxidized adrenal ferredoxin in the cytosol. HMR_1935 (EC 1.14.15.6), encoded by LOC100665050.
- cholesterol-STAR => cholesterol + STAR in the mitochondria. HMR_1926, no gene assigned. PMID 16973755.
- cholesterol + H+ + NADPH + O2 => 22beta-hydroxycholesterol + H2O + NADP+ in the mitochondria. HMR 1927 (EC 1.14.13.-), encoded by ENSLAFG00000017583 or COQ6. PMID 9578606, 3024157.
- 22beta-hydroxycholesterol + H+ + NADPH + O2 => 20alpha,22beta dihydroxycholesterol + H2O + NADP+ in the mitochondria. 22Beta-Hydroxycholesterol:Oxygen Oxidoreductase (Side-Chain-Cleaving) (EC 1.14.15.16), encoded by LOC100665050. PMID 3024157, 9578606.
- 20alpha,22beta dihydroxycholesterol + H+ + NADPH + O2 => 2 H2O + isocaproic-aldehyde + NADP+ + pregnenolone in the mitochondria. 20Alpha, 22Beta-Dihydroxycholesterol, Ferredoxin:Oxygen Oxidoreductase (Side-Chain-Cleaving) (EC 1.14.15.16), encoded by LOC100665050. PMID 9578606, 3024157.
- cholesterol + H+ + NADPH + 2 O2 => 2 H2O + isocaproic-aldehyde + NADP+ + pregnenolone in the mitochondria. HMR_7935 (EC 1.14.15.6), encoded by LOC100665050.
- H+ + NADPH + O2 + pregnenolone => 21-hydroxypregnenolone + H2O + NADP+ in the cytosol. Formation of 21-hydroxypregnenolone (EC 1.14.99.10), encoded by LOC100658069.
- H+ + NADPH + O2 + pregnenolone => 7alpha-hydroxypregnenolone + H2O + NADP+ in the cytosol. HMR_1943 (EC 1.14.13.100), encoded by LOC100673174.
- cortisol + H2O + NADP+ => 21-deoxycortisol + H+ + NADPH + O2 in the cytosol. 21-Deoxycortisol, Hydrogen-Donor:Oxygen Oxidoreductase (21-Hydroxylating) (EC 1.14.99.10), encoded by LOC100658069.
- 21-deoxycortisol + H2O + NADP+ => 11beta-hydroxyprogesterone + H+ + NADPH + O2 in the cytosol. Steroid, Hydrogen-Donor:Oxygen Oxidoreductase (17-Alpha-Hydroxylating) (EC 1.14.99.9), encoded by LOC100660963.
- 11beta-hydroxyprogesterone + H+ + NADPH + O2 => corticosterone + H2O + NADP+ in the cytosol. 11Beta-Hydroxyprogesterone, Hydrogen-Donor:Oxygen Oxidoreductase (21-Hydroxylating) (EC 1.14.99.10), encoded by LOC100658069.
- 5alpha-pregnane-3,20-dione + NADP+ <=> H+ + NADPH + progesterone in the cytosol. Transferred to 1.3.1.30 And 1.3.1.22, encoded by SRD5A2 or SRD5A1 or SRD5A3.
- H+ + NADPH + O2 + progesterone => 11-deoxycorticosterone + H2O + NADP+ in the cytosol. Steroid 21-Monooxygenase (EC 1.14.99.10), encoded by LOC100658069. PMID 3487786, 3038528.
- allopregnanolone + H+ + NADH + O2 => 21-hydroxyallopregnanolone + H2O + NAD+ in the cytosol. HMR_2005 (EC 1.14.99.10), encoded by LOC100658069. PMID 12376740.
- bilirubin + 2 UDP-glucuronate => bilirubin-bisglucuronoside + 2 UDP in the endoplasmic reticulum. HMR_4766 (EC 2.4.1.17), encoded by UGT3A2 or ENSLAFG00000026824 or ENSLAFG00000027547 or ENSLAFG00000028113 or ENSLAFG00000028119 or ENSLAFG00000028691 or ENSLAFG00000028960 or LOC100665991 or LOC100662603 or ENSLAFG00000030587 or ENSLAFG00000030781 or ENSLAFG00000031067 or ENSLAFG00000031087 or ENSLAFG00000031114 or ENSLAFG00000031174. PMID 10575553, 12920162, 16399341.
- iodine + tyrosine => 3-iodo-L-tyrosine + H+ + hydroiodic acid in the cytosol. HMR_6793 (EC 1.11.1.8), encoded by TPO.
- 3-iodo-L-tyrosine + iodine => 3,5-diiodo-L-tyrosine + H+ + hydroiodic acid in the cytosol. HMR_6794 (EC 1.11.1.8), encoded by TPO.
- 2 3,5-diiodo-L-tyrosine + H2O2 => dehydroalanine + 2 H2O + thyroxine in the cytosol. HMR_6795 (EC 1.11.1.8), encoded by TPO.
- 3,5-diiodo-L-tyrosine + 3-iodo-L-tyrosine + H2O2 => dehydroalanine + 2 H2O + triiodothyronine in the cytosol. HMR_6796 (EC 1.11.1.8), encoded by TPO.
- H+ + NADPH + O2 + progesterone => 11-deoxycorticosterone + H2O + NADP+ in the endoplasmic reticulum. HMR_7932 (EC 1.14.99.10), encoded by LOC100658069.
- H+ + NADPH + O2 + progesterone => 17alpha-hydroxyprogesterone + H2O + NADP+ in the endoplasmic reticulum. HMR_7937 (EC 1.14.99.9), encoded by LOC100660963.
- 17alpha-hydroxyprogesterone + H+ + NADPH + O2 => 11-deoxycortisol + H2O + NADP+ in the endoplasmic reticulum. HMR_7928 (EC 1.14.99.10), encoded by LOC100658069.
- 17alpha-hydroxyprogesterone + H+ + NADPH + 0.5 O2 => 4-androstene-3,17-dione + acetaldehyde + H2O + NADP+ in the endoplasmic reticulum. HMR_7938 (EC 1.14.99.9), encoded by LOC100660963.
- 4-androstene-3,17-dione + NADPH + 2 O2 => estrone + formate + 2 H2O + NADP+ in the endoplasmic reticulum. HMR_7940, encoded by LOC100672903 or LOC100669426 or LOC100674617 or ENSLAFG00000011542 or LOC100670142 or ENSLAFG00000013189 or LOC100665901 or LOC100658393 or ENSLAFG00000022626 or ENSLAFG00000025597 or ENSLAFG00000025967 or LOC100666189 or ENSLAFG00000026641 or ENSLAFG00000027100 or ENSLAFG00000028408 or ENSLAFG00000028823 or LOC100677295 or ENSLAFG00000030083 or ENSLAFG00000030541 or ENSLAFG00000030928.
- estrone + UDP-glucuronate => estrone-glucuronide + UDP in the endoplasmic reticulum. HMR_7962 (EC 2.4.1.17), encoded by ENSLAFG00000027547 or LOC100662603 or ENSLAFG00000031114 or ENSLAFG00000031174.
- estrone + H+ + NADH => estradiol-17beta + NAD+ in the endoplasmic reticulum. HMR_7968 (EC 1.1.1.62, 1.1.1.64), encoded by HSD17B2 or LOC100676343 or ENSLAFG00000003439 or HSD17B1 or LOC100657790 or HSD17B11 or HSD17B8 or ENSLAFG00000030798.
- estradiol-17beta + UDP-glucuronate => estradiol-17beta 3-glucuronide + UDP in the endoplasmic reticulum. HMR_7648 (EC 2.4.1.17), encoded by UGT3A2 or ENSLAFG00000026824 or ENSLAFG00000027547 or ENSLAFG00000028113 or ENSLAFG00000028119 or ENSLAFG00000028691 or ENSLAFG00000028960 or LOC100665991 or LOC100662603 or ENSLAFG00000030587 or ENSLAFG00000030781 or ENSLAFG00000031067 or ENSLAFG00000031087 or ENSLAFG00000031114 or ENSLAFG00000031174.
- estradiol-17beta + H+ + NADPH + O2 => estriol + H2O + NADP+ in the endoplasmic reticulum. ESTRr, no gene assigned.
- estriol + UDP-glucuronate => 16-glucuronide-estriol + UDP in the endoplasmic reticulum. HMR_7984 (EC 2.4.1.17), encoded by ENSLAFG00000027547 or ENSLAFG00000028113 or ENSLAFG00000028119 or LOC100662603 or ENSLAFG00000030781 or ENSLAFG00000031087 or ENSLAFG00000031114 or ENSLAFG00000031174.
- estrone [endoplasmic reticulum] + H+ [cytosol] + NADPH [endoplasmic reticulum] => estradiol-17beta [endoplasmic reticulum] + NADP+ [endoplasmic reticulum]. 17Beta-Estradiol 17-Dehydrogenase (EC 1.1.1.62, 1.1.1.64), encoded by HSD17B2 or LOC100676343 or ENSLAFG00000003439 or HSD17B1 or LOC100657790 or HSD17B11 or HSD17B8 or ENSLAFG00000030798. PMID 19027824.
- estrone + H+ + NADPH => estradiol-17beta + NADP+ in the endoplasmic reticulum. Testicular 17-Beta-Hydroxysteroid Dehydrogenase (EC 1.1.1.62), encoded by LOC100676343. PMID 12732193.
- 4-androstene-3,17-dione + H+ + NADH => NAD+ + testosterone in the endoplasmic reticulum. HMR_7955 (EC 1.1.1.239), encoded by HSD17B2 or LOC100657790 or HSD17B8.
- NADPH + 2 O2 + testosterone => estradiol-17beta + formate + 2 H2O + NADP+ in the endoplasmic reticulum. HMR_7941, encoded by LOC100672903 or LOC100669426 or LOC100674617 or ENSLAFG00000011542 or LOC100670142 or ENSLAFG00000013189 or LOC100665901 or LOC100658393 or ENSLAFG00000022626 or ENSLAFG00000025597 or ENSLAFG00000025967 or LOC100666189 or ENSLAFG00000026641 or ENSLAFG00000027100 or ENSLAFG00000028408 or ENSLAFG00000028823 or LOC100677295 or ENSLAFG00000030083 or ENSLAFG00000030541 or ENSLAFG00000030928.
- H+ + NADPH + O2 + testosterone => 19-hydroxytestosterone + H2O + NADP+ in the endoplasmic reticulum. HMR_7957 (EC 1.14.14.1), encoded by LOC100672903 or LOC100669426 or LOC100674617 or ENSLAFG00000011542 or LOC100670142 or ENSLAFG00000013189 or LOC100665901 or LOC100658393 or ENSLAFG00000022626 or ENSLAFG00000025597 or ENSLAFG00000025967 or LOC100666189 or ENSLAFG00000026641 or ENSLAFG00000027100 or ENSLAFG00000028408 or ENSLAFG00000028823 or LOC100677295 or ENSLAFG00000030083 or ENSLAFG00000030541 or ENSLAFG00000030928.
- H+ + NADPH + O2 + testosterone => 6beta-hydroxytestosterone + H2O + NADP+ in the endoplasmic reticulum. HMR_7958 (EC 1.14.14.1), encoded by ENSLAFG00000025597 or LOC100677295.
- testosterone + UDP-glucuronate => testosterone glucuronide + UDP in the endoplasmic reticulum. HMR_7959 (EC 2.4.1.17), encoded by ENSLAFG00000027547 or ENSLAFG00000028113 or ENSLAFG00000028119 or ENSLAFG00000028691 or LOC100665991 or LOC100662603 or ENSLAFG00000030781 or ENSLAFG00000031067 or ENSLAFG00000031087 or ENSLAFG00000031114 or ENSLAFG00000031174.
- cortisone + H+ + NADPH <=> cortisol + NADP+ in the endoplasmic reticulum. HMR_7942 (EC 1.1.1.146), encoded by HSD11B1.
- cortisone + H+ + NADH <=> cortisol + NAD+ in the endoplasmic reticulum. HMR_7943 (EC 1.1.1.-), encoded by HSD11B2.
- cortisol + H+ + NADPH => 11beta-hydroxyandrost-4-ene-3,17-dione + acetaldehyde + H2O + NADP+ in the endoplasmic reticulum. RE2768 (EC 2.3.1.65), encoded by LOC100660963. PMID 10049998.
- estrone 3-sulfate + H2O => estrone + H+ + sulfate in the endoplasmic reticulum. HMR_7945 (EC 3.1.6.2), encoded by ENSLAFG00000015149.
- H2O + 17alpha-hydroxypregnenolone sulfate <=> 17alpha-hydroxypregnenolone + H+ + sulfate in the endoplasmic reticulum. Steryl-Sulfatase (EC 3.1.6.2), encoded by ENSLAFG00000015149. PMID 10049998, 1606923.
- 17alpha-hydroxypregnenolone + H+ + NADPH + 0.5 O2 => acetaldehyde + dehydroepiandrosterone + H2O + NADP+ in the endoplasmic reticulum. HMR_7936 (EC 1.14.99.9), encoded by LOC100660963.
- H2O + pregnenolone sulfate => H+ + pregnenolone + sulfate in the endoplasmic reticulum. HMR_7948 (EC 3.1.6.2), encoded by ENSLAFG00000015149.
- cholesterol-sulfate + H2O => cholesterol + H+ + sulfate in the endoplasmic reticulum. HMR_7950 (EC 3.1.6.2), encoded by ENSLAFG00000015149.
- dehydroepiandrosterone sulfate + H2O => dehydroepiandrosterone + H+ + sulfate in the endoplasmic reticulum. HMR_7952 (EC 3.1.6.2), encoded by ENSLAFG00000015149.
- androsterone + UDP-glucuronate => androsterone-glucuronide + UDP in the endoplasmic reticulum. HMR_7965 (EC 2.4.1.17), encoded by ENSLAFG00000027547 or ENSLAFG00000028113 or ENSLAFG00000028119 or ENSLAFG00000028691 or LOC100665991 or LOC100662603 or ENSLAFG00000030781 or ENSLAFG00000031067 or ENSLAFG00000031087 or ENSLAFG00000031114 or ENSLAFG00000031174.
- androsterone + H+ + NADPH + 1.5 O2 => 16alpha-hydroxydehydroepiandrosterone + 2 H2O + NADP+ in the endoplasmic reticulum. HMR_7970 (EC 1.1.1.270), encoded by LOC100676343.
- 5-alpha-dihydrotestosterone + PAPS => 5alpha-dihydrotestosterone-sulfate + H+ + PAP in the cytosol. HMR_7974 (EC 2.8.2.14), encoded by ENSLAFG00000025981 or ENSLAFG00000026535.
- PAPS + testosterone => H+ + PAP + testosterone sulfate in the cytosol. HMR_7978 (EC 2.8.2.14), encoded by ENSLAFG00000025981 or ENSLAFG00000026535.
- etiocholanolone + UDP-glucuronate => etiocholan-3alpha-ol-17-one 3-glucuronide + UDP in the endoplasmic reticulum. HMR_7980 (EC 2.4.1.17), encoded by ENSLAFG00000027547 or LOC100662603 or ENSLAFG00000031114 or ENSLAFG00000031174.
- 5-alpha-dihydrotestosterone + UDP-glucuronate => 5alpha-dihydrotestosterone-glucuronide + UDP in the endoplasmic reticulum. HMR_7987 (EC 2.4.1.17), encoded by ENSLAFG00000027547 or ENSLAFG00000028113 or ENSLAFG00000028119 or LOC100662603 or ENSLAFG00000030781 or ENSLAFG00000031087 or ENSLAFG00000031114 or ENSLAFG00000031174.
- bilirubin + UDP-glucuronate <=> bilirubin-monoglucuronoside + UDP in the endoplasmic reticulum. UDP-Glucuronosyltransferase 1-10 Precursor, Microsomal (EC 2.4.1.17), encoded by ENSLAFG00000027547 or LOC100662603 or ENSLAFG00000031114. PMID 7945246.
- NADPH + O2 + 17alpha-hydroxyprogesterone => acetate + H2O + NADP+ + 4-androstene-3,17-dione in the mitochondria. RE1096 (EC 2.4.1.17), encoded by LOC100660963. PMID 10049998, 7578007.
- H2O + 17alpha-hydroxypregnenolone sulfate <=> H+ + sulfate + 17alpha-hydroxypregnenolone in the Golgi apparatus. Steryl-Sulfatase (EC 3.1.6.2), encoded by ENSLAFG00000015149. PMID 10049998, 1606923.
- H2O + cholesterol-sulfate <=> cholesterol + H+ + sulfate in the Golgi apparatus. Steryl-Sulfatase (EC 3.1.6.2), encoded by ENSLAFG00000015149. PMID 10049998, 1606923.
- H2O + pregnenolone sulfate <=> H+ + sulfate + pregnenolone in the Golgi apparatus. Steryl-Sulfatase (EC 3.1.6.2), encoded by ENSLAFG00000015149. PMID 10049998, 1606923.
- H2O + 17alpha-hydroxypregnenolone sulfate <=> H+ + sulfate + 17alpha-hydroxypregnenolone in the lysosome. Steryl-Sulfatase (EC 3.1.6.2), encoded by ENSLAFG00000015149. PMID 10049998, 1606923.
- H2O + cholesterol-sulfate <=> cholesterol + H+ + sulfate in the lysosome. Steryl-Sulfatase (EC 3.1.6.2), encoded by ENSLAFG00000015149. PMID 10049998, 1606923.
- H2O + pregnenolone sulfate <=> H+ + sulfate + pregnenolone in the lysosome. Steryl-Sulfatase (EC 3.1.6.2), encoded by ENSLAFG00000015149. PMID 10049998, 1606923.
- NADPH + O2 + 17alpha-hydroxypregnenolone => acetate + H2O + NADP+ + dehydroepiandrosterone in the mitochondria. RE1134 (EC 2.4.1.17), encoded by LOC100660963. PMID 10049998, 7578007.
- 4-androstene-3,17-dione + H+ + NADPH + O2 => H2O + NADP+ + 19-Hydroxyandrost-4-Ene-3,17-Dione in the cytosol. Hydroxylation of Androst-4-Ene-3, 17-Dione (EC 1.14.14.1), encoded by ENSLAFG00000028823 or ENSLAFG00000030928. PMID 21962087.
- 16alpha-hydroxyestrone + H+ + NADH => estriol + NAD+ in the endoplasmic reticulum. ESTR2r (EC 6.2.1.2), no gene assigned.

Genes: ACAA1, EHHADH, HSD17B4, HSD17B10, HADHA, HADH, ENSLAFG00000015149, STAR, STARD5, STARD8, STARD4, STARD13, STARD6, STARD7, STARD10, ENSLAFG00000017583, COQ6, LOC100665050, LOC100673621, AKR1B1, ENSLAFG00000031875, LOC100660963, LOC100658069, LOC100673174, SRD5A2, SRD5A1, SRD5A3, UGT3A2, ENSLAFG00000026824, ENSLAFG00000027547, ENSLAFG00000028113, ENSLAFG00000028119, ENSLAFG00000028691, ENSLAFG00000028960, LOC100665991, LOC100662603, ENSLAFG00000030587, ENSLAFG00000030781, ENSLAFG00000031067, ENSLAFG00000031087, ENSLAFG00000031114, ENSLAFG00000031174, TPO, LOC100672903, LOC100669426, LOC100674617, ENSLAFG00000011542, LOC100670142, ENSLAFG00000013189, LOC100665901, LOC100658393, ENSLAFG00000022626, ENSLAFG00000025597, ENSLAFG00000025967, LOC100666189, ENSLAFG00000026641, ENSLAFG00000027100, ENSLAFG00000028408, ENSLAFG00000028823, LOC100677295, ENSLAFG00000030083, ENSLAFG00000030541, ENSLAFG00000030928, HSD11B1, HSD11B2, HSD17B2, LOC100657790, HSD17B8, LOC100676343, ENSLAFG00000003439, HSD17B1, HSD17B11, ENSLAFG00000030798, ENSLAFG00000025981, ENSLAFG00000026535

Subsystem: Steroid metabolism